Organism: Olleya namhaensis. Proteins placed by automatic annotation (unreviewed entries).

Sub-pathway: L-homocysteine from O-succinyl-L-homoserine
Step 1 of 1. Genes: metZ (SAMN05443431_102266, A0A1I3L765)
  O-succinyl-L-homoserine + hydrogen sulfide = L-homocysteine + succinate [RHEA:27826]

Sub-pathway: L-homoserine from L-aspartate
Step 1 of 3: aspartate kinase (EC 2.7.2.4). Genes: SAMN05443431_102487 (A0A1I3LM61), SAMN05443431_10945 (A0A1I3S8Q5)
  L-aspartate + ATP = 4-phospho-L-aspartate + ADP [RHEA:23776]
Step 1 of 3: aspartate kinase (EC 2.7.2.4); homoserine dehydrogenase (EC 1.1.1.3). Genes: SAMN05443431_11429 (A0A1I3T7H5)
  L-aspartate + ATP = 4-phospho-L-aspartate + ADP [RHEA:23776]
  L-homoserine + NAD(+) = L-aspartate 4-semialdehyde + NADH + H(+) [RHEA:15757]
  L-homoserine + NADP(+) = L-aspartate 4-semialdehyde + NADPH + H(+) [RHEA:15761]
Step 2 of 3: aspartate-semialdehyde dehydrogenase (EC 1.2.1.11). Genes: asd (SAMN05443431_101356, A0A1I3JDC3)
  L-aspartate 4-semialdehyde + phosphate + NADP(+) = 4-phospho-L-aspartate + NADPH + H(+) [RHEA:24284]

Sub-pathway: L-methionine from L-homocysteine (MetH route)
Step 1 of 1: methionine synthase (EC 2.1.1.13). Genes: SAMN05443431_102263 (A0A1I3L7C2)
  (6S)-5-methyl-5,6,7,8-tetrahydrofolate + L-homocysteine = (6S)-5,6,7,8-tetrahydrofolate + L-methionine [RHEA:11172]

Pathway: L-methionine biosynthesis via de novo pathway (amino-acid biosynthesis) in Olleya namhaensis.
